One subsystem of EMBL GEMs Nitratireductor soli ZZ 1, a genome-scale metabolic model of Nitratireductor soli ZZ 1: 4 reactions and 3 genes.
The model file names no subsystems; reactions are grouped by the subsystem or pathway that their identifiers have in BiGG, VMH, KEGG or MetaCyc, so a group may be only a fragment of its pathway.

reaction | equation | compartment | EC | gene rule | PMID
3-hydroxyacyl-CoA dehydratase (3-hydroxyisobutyryl-CoA) (mitochondria) | H2O + 2-Methylprop-2-enoyl-CoA → (S)-3-Hydroxyisobutyryl-CoA | cytosol | 4.2.1.17 | - | -
2 Methylprop 2 enoyl CoA  2 Methylbut 2 enoyl CoA | H2O + Trans-2-Methylbut-2-enoyl-CoA ⇌ (S)-3-Hydroxy-2-methylbutyryl-CoA | cytosol | 4.2.1.17 | WP_048645067.1 or WP_048647786.1 | -
3 hydroxyacyl CoA dehydrogenase  2 Methylacetoacetyl CoA | NAD+ + (S)-3-Hydroxy-2-methylbutyryl-CoA ⇌ H+ + NADH + 2-Methyl-3-acetoacetyl-CoA | cytosol | 1.1.1.35 | - | -
2-Methylacetyl-CoA thiolase | CoA + 2-Methyl-3-acetoacetyl-CoA → Acetyl-CoA + Propanoyl-CoA | cytosol | 2.3.1.9 | WP_048644962.1 | -

Genes: WP_048645067.1, WP_048647786.1, WP_048644962.1

Subsystem: Valine, leucine and isoleucine degradation